# Phytohormone action > jasmonic acid > biosynthesis > oxophytodienoate export protein (JASSY)

Organism: Solanum tuberosum
Source: MapMan bin assignment (PLAZA 5.0)

Genes assigned to this bin (1):
- LOC102597312 (uncharacterized LOC102597312)

Identifier: 11.7.1.5
Parent bin: Phytohormone action > jasmonic acid > biosynthesis
